# Ubiquinone and other terpenoid-quinone biosynthesis - Acetohalobium arabaticum
KEGG pathway aar00130
Organism: Acetohalobium arabaticum (Prokaryotes > Bacteria > Clostridia > Acetohalobium)
Projected from a reference pathway through KEGG orthologs, so not all of it need apply to this organism.
Class: Metabolism > Metabolism of cofactors and vitamins

## Menaquinone biosynthesis, modified futalosine pathway (module M00931, partly present)
Step 1: Chorismate => 3-[(1-Carboxyvinyl)oxy]benzoate. Chorismate <=> 3-[(1-Carboxyvinyl)oxy]benzoate + H2O (R10666, EC 4.2.1.151). Catalysed by chorismate dehydratase: Acear_0508.
Step 2: 3-[(1-Carboxyvinyl)oxy]benzoate => 6-Amino-6-deoxyfutalosine. S-Adenosyl-L-methionine + 3-[(1-Carboxyvinyl)oxy]benzoate + H2O <=> 6-Amino-6-deoxyfutalosine + L-Methionine + HCO3- (R10667, EC 2.5.1.120). Catalysed by aminodeoxyfutalosine synthase: Acear_0507.
Step 3: 6-Amino-6-deoxyfutalosine => Dehypoxanthine futalosine. Reaction R10668. No gene is listed for this step.
Step 4: Dehypoxanthine futalosine => Cyclic dehypoxanthine futalosine. Dehypoxanthine futalosine + S-Adenosyl-L-methionine <=> Cyclic dehypoxanthine futalosine + 5'-Deoxyadenosine + L-Methionine (R08588, EC 1.21.98.1). Catalysed by cyclic dehypoxanthinyl futalosine synthase: Acear_0509.
Step 5: Cyclic dehypoxanthine futalosine => 1,4-Dihydroxy-6-naphthoate. Reaction R08589. No gene is listed for this step.

## Further reactions
* 4-Hydroxybenzoate + all-trans-Polyprenyl diphosphate => 4-Hydroxy-3-polyprenylbenzoate. all-trans-Polyprenyl diphosphate + 4-Hydroxybenzoate <=> 4-Hydroxy-3-polyprenylbenzoate + Diphosphate (R05000, EC 2.5.1.39). Catalysed by 4-hydroxybenzoate polyprenyltransferase: Acear_0506.
* 2-Methoxy-6-all-trans-polyprenyl-1,4-benzoquinol => 5-Methoxy-2-methyl-3-(all-trans-polyprenyl)benzene-1,4-diol. S-Adenosyl-L-methionine + 2-Methoxy-6-all-trans-polyprenyl-1,4-benzoquinol <=> S-Adenosyl-L-homocysteine + 5-Methoxy-2-methyl-3-(all-trans-polyprenyl)benzene-1,4-diol (R09737, EC 2.1.1.201). Catalysed by demethylmenaquinone methyltransferase / 2-methoxy-6-polyprenyl-1,4-benzoquinol methylase: Acear_0539.
* Demethylmenaquinol => Menaquinol. Demethylmenaquinol + S-Adenosyl-L-methionine <=> Menaquinol + S-Adenosyl-L-homocysteine (R09736, EC 2.1.1.163). Catalysed by demethylmenaquinone methyltransferase / 2-methoxy-6-polyprenyl-1,4-benzoquinol methylase: Acear_0539.
* 4-Hydroxy-3-polyprenylbenzoate => 2-Polyprenylphenol. 2-Polyprenylphenol + CO2 <=> 4-Hydroxy-3-polyprenylbenzoate (R04985, EC 4.1.1.98). Catalysed by 4-hydroxy-3-polyprenylbenzoate decarboxylase: Acear_0505; flavin prenyltransferase: Acear_0511.
* Phylloquinone => Phylloquinol. Phylloquinone + NADH + H+ <=> Phylloquinol + NAD+ (R03816, EC 1.6.5.2). Catalysed by NAD(P)H dehydrogenase (quinone): Acear_1244.
* Menaquinone => Menaquinol. Menaquinone + H+ + NADH <=> Menaquinol + NAD+ (R02964, EC 1.6.5.2). Catalysed by NAD(P)H dehydrogenase (quinone): Acear_1244.
* 2-Polyprenyl-6-methoxy-1,4-benzoquinone + S-Adenosyl-L-methionine <=> 2-Polyprenyl-3-methyl-6-methoxy-1,4-benzoquinone + S-Adenosyl-L-homocysteine (R08774). Catalysed by demethylmenaquinone methyltransferase / 2-methoxy-6-polyprenyl-1,4-benzoquinol methylase: Acear_0539.
